4 hydroxyphenylacetate catabolism in Siccibacter turicensis LMG 23730
Subsystem of EMBL GEMs Siccibacter turicensis LMG 23730, a genome-scale metabolic model of Siccibacter turicensis LMG 23730. It holds 7 reactions and 6 genes.
The model file names no subsystems; reactions are grouped by the subsystem or pathway that their identifiers have in BiGG, VMH, KEGG or MetaCyc, so a group may be only a fragment of its pathway.

1. 4 hydroxyphenylacetate 3 monooxygenase FADH2, EC 1.14.14.9
   Flavin adenine dinucleotide reduced + O2 + 4-Hydroxyphenylacetate => Flavin adenine dinucleotide oxidized + H2O + 3-4-Dihydroxyphenylacetate  (cytosol)
   Genes: WP_024547712.1

2. 3 4 dihydroxyphenylacetate 2 3 dioxygenase, EC 1.13.11.15
   O2 + 3-4-Dihydroxyphenylacetate => H+ + 2-Hydroxy-5-carboxymethylmuconate-Semialdehyde  (cytosol)
   Genes: fbaB [WP_024547714_1]

3. 5 carboxymethyl 2 hydroxymuconate delta isomerase, EC 5.3.3.10
   5-Carboxymethyl-2-hydroxymuconate => 5-Carboxy-2-oxohept-3-enedioate  (cytosol)
   Genes: WP_024549536.1

4. 5 carboxy 2 oxohept 3 enedioate decarboxylation
   H+ + 5-Carboxy-2-oxohept-3-enedioate => CO2 + 2-Hydroxyhepta-2-4-dienedioate  (cytosol)
   Genes: WP_024548091.1 or WP_024550211.1

5. 2hh24dd hydratase
   H2O + 2-Hydroxyhepta-2-4-dienedioate => 4-Hydroxy-2-ketopimelate  (cytosol)

6. 4h2kpi Lyase, EC 4.1.2.52
   4-Hydroxy-2-ketopimelate => Pyruvate + Succinic semialdehyde  (cytosol)

7. 4 hydroxyphenylacetate 3 monooxygenase nadh, EC 1.14.14.9
   H+ + Nicotinamide adenine dinucleotide - reduced + O2 + 4-Hydroxyphenylacetate => H2O + Nicotinamide adenine dinucleotide + 3-4-Dihydroxyphenylacetate  (cytosol)
   Genes: WP_024547711.1 or WP_024547712.1